Vancomycin resistance - Elizabethkingia meningoseptica
KEGG pathway emg01502
Organism: Elizabethkingia meningoseptica (Prokaryotes > Bacteria > Bacteroidota > Elizabethkingia)
Projected from a reference pathway through KEGG orthologs, so not all of it need apply to this organism.
Class: Human Diseases > Drug resistance: antimicrobial

[Genes]
- BBD33_06410: D-alanine--D-alanine ligase A [K01921; EC 6.3.2.4]
- BBD33_03475: bifunctional UDP-N-acetylmuramoyl-tripeptide:D-alanyl-D-alanine ligase/alanine racemase [K01798; EC 5.1.1.1, 6.3.2.10]
- BBD33_13100: UDP-N-acetylmuramoyl-tripeptide--D-alanyl-D-alanine ligase [K01929; EC 6.3.2.10]
- BBD33_02985: phospho-N-acetylmuramoyl-pentapeptide-transferase [K01000; EC 2.7.8.13]
- BBD33_02970: undecaprenyldiphospho-muramoylpentapeptide beta-N-acetylglucosaminyltransferase [K02563; EC 2.4.1.227]
- BBD33_00805: vancomycin B-type resistance protein [K18346]
